Phosphatidylglycerol biosynthesis in Melghirimyces thermohalophilus

Class: Phospholipid metabolism. Proteins placed by automatic annotation (unreviewed entries).

Sub-pathway: phosphatidylglycerol from CDP-diacylglycerol
Step 1 of 2: CDP-diacylglycerol--glycerol-3-phosphate 1-phosphatidyltransferase (EC 2.7.8.5). Genes: SAMN04488112_103163 (A0A1G6J306), SAMN04488112_109124 (A0A1G6MD98)
  a CDP-1,2-diacyl-sn-glycerol + sn-glycerol 3-phosphate = a 1,2-diacyl-sn-glycero-3-phospho-(1'-sn-glycero-3'-phosphate) + CMP + H(+) [RHEA:12593]
